Sterol biosynthesis in Aegilops tauschii subsp. strangulata

Class: Steroid biosynthesis. Proteins placed by automatic annotation (unreviewed entries).

Member: 24-methylenesterol C-methyltransferase (EC 2.1.1.143). Genes: AET1Gv20523100 (A0A452YSS0), LOC109735428 (A0A453J482)
  24-methylidenelophenol + S-adenosyl-L-methionine = (Z)-24-ethylidenelophenol + S-adenosyl-L-homocysteine + H(+) [RHEA:21044]
Other members. Genes: LOC109734415 (A0A453J4G3), AET4Gv20797800 (A0A453J4G8), LOC109756778 (A0A453M628), AET5Gv21061800 (A0A453M679)
